Cell cycle organisation > mitosis and meiosis > metaphase to anaphase transition > Anaphase-Promoting Complex/Cyclosome (APC/C)-dependent ubiquitination > APC/C E3 ubiquitin protein ligase complex > platform subcomplex
Brassica oleracea, MapMan bin assignment (PLAZA 5.0)

Identifier: 13.3.3.1.1.1
Parent bin: Cell cycle organisation > mitosis and meiosis > metaphase to anaphase transition > Anaphase-Promoting Complex/Cyclosome (APC/C)-dependent ubiquitination > APC/C E3 ubiquitin protein ligase complex
Child terms with annotated genes: Cell cycle organisation > mitosis and meiosis > metaphase to anaphase transition > Anaphase-Promoting Complex/Cyclosome (APC/C)-dependent ubiquitination > APC/C E3 ubiquitin protein ligase complex > platform subcomplex > component APC1 (2); Cell cycle organisation > mitosis and meiosis > metaphase to anaphase transition > Anaphase-Promoting Complex/Cyclosome (APC/C)-dependent ubiquitination > APC/C E3 ubiquitin protein ligase complex > platform subcomplex > component APC4 (1); Cell cycle organisation > mitosis and meiosis > metaphase to anaphase transition > Anaphase-Promoting Complex/Cyclosome (APC/C)-dependent ubiquitination > APC/C E3 ubiquitin protein ligase complex > platform subcomplex > component APC5 (2)

Cell cycle organisation > mitosis and meiosis > metaphase to anaphase transition > Anaphase-Promoting Complex/Cyclosome (APC/C)-dependent ubiquitination > APC/C E3 ubiquitin protein ligase complex > platform subcomplex > component APC1 (2):
- BolC2t06204H
- BolC3t12820H

Cell cycle organisation > mitosis and meiosis > metaphase to anaphase transition > Anaphase-Promoting Complex/Cyclosome (APC/C)-dependent ubiquitination > APC/C E3 ubiquitin protein ligase complex > platform subcomplex > component APC4 (1):
- BolC1t01500H

Cell cycle organisation > mitosis and meiosis > metaphase to anaphase transition > Anaphase-Promoting Complex/Cyclosome (APC/C)-dependent ubiquitination > APC/C E3 ubiquitin protein ligase complex > platform subcomplex > component APC5 (2):
BolC5t29255H, BolC8t52640H
